Organism: Sphaerosporella brunnea. Proteins placed by automatic annotation (unreviewed entries).

Sub-pathway: GMP from XMP (L-Gln route)
Step 1 of 1: GMP synthase (glutamine-hydrolyzing) (EC 6.3.5.2). Genes: FN846DRAFT_461410 (A0A5J5EFL8)
  XMP + L-glutamine + ATP + H2O = GMP + L-glutamate + AMP + diphosphate + 2 H(+) [RHEA:11680]

Pathway: GMP biosynthesis (purine metabolism) in Sphaerosporella brunnea.
